Arginine biosynthesis - Arthrobacter caoxuetaonis
KEGG pathway acao00220
Organism: Arthrobacter caoxuetaonis (Prokaryotes > Bacteria > Actinomycetota > Arthrobacter)
The steps and any description are KEGG's general ones. This genome's genes are matched to them by orthology.
Class: Metabolism > Amino acid metabolism

## Ornithine biosynthesis, glutamate => ornithine (module M00028, complete in this genome)
1. L-Glutamate => N-Acetyl-L-glutamate. Acetyl-CoA + L-Glutamate <=> CoA + N-Acetyl-L-glutamate (R00259, EC 2.3.1.1). Catalysed by amino-acid N-acetyltransferase: NF551_00525; glutamate N-acetyltransferase / amino-acid N-acetyltransferase: argJ (NF551_06255).
2. N-Acetyl-L-glutamate => N-Acetyl-L-glutamate 5-phosphate. ATP + N-Acetyl-L-glutamate <=> ADP + N-Acetyl-L-glutamate 5-phosphate (R02649, EC 2.7.2.8). Catalysed by acetylglutamate kinase: argB (NF551_06260).
3. N-Acetyl-L-glutamate 5-phosphate => N-Acetyl-L-glutamate 5-semialdehyde. N-Acetyl-L-glutamate 5-semialdehyde + Orthophosphate + NADP+ <=> N-Acetyl-L-glutamate 5-phosphate + NADPH + H+ (R03443, EC 1.2.1.38). Catalysed by N-acetyl-gamma-glutamyl-phosphate reductase: argC (NF551_06250).
4. N-Acetyl-L-glutamate 5-semialdehyde => N-Acetylornithine. N-Acetylornithine + 2-Oxoglutarate <=> N-Acetyl-L-glutamate 5-semialdehyde + L-Glutamate (R02283, EC 2.6.1.11). Catalysed by acetylornithine/N-succinyldiaminopimelate aminotransferase: NF551_06265.
5. N-Acetylornithine <=> L-Ornithine. N-Acetylornithine + L-Glutamate <=> L-Ornithine + N-Acetyl-L-glutamate (R02282, EC 2.3.1.35). Catalysed by glutamate N-acetyltransferase / amino-acid N-acetyltransferase: argJ.

## Arginine biosynthesis, ornithine => arginine (module M00844, complete in this genome)
1. Carbamoyl phosphate + L-Ornithine => L-Citrulline. Carbamoyl phosphate + L-Ornithine <=> Orthophosphate + L-Citrulline (R01398, EC 2.1.3.3). Catalysed by ornithine carbamoyltransferase: argF (NF551_06270).
2. L-Citrulline + L-Aspartate => N-(L-Arginino)succinate. ATP + L-Citrulline + L-Aspartate <=> AMP + Diphosphate + N-(L-Arginino)succinate (R01954, EC 6.3.4.5). Catalysed by argininosuccinate synthase: NF551_06280.
3. N-(L-Arginino)succinate => L-Arginine + Fumarate. N-(L-Arginino)succinate <=> Fumarate + L-Arginine (R01086, EC 4.3.2.1). Catalysed by argininosuccinate lyase: NF551_03830, argH (NF551_06285).

## Ornithine-ammonia cycle (module M00978, partly present)
1. Ammonia => L-Glutamine. ATP + L-Glutamate + Ammonia <=> ADP + Orthophosphate + L-Glutamine (R00253, EC 6.3.1.2). Catalysed by glutamine synthetase: NF551_04260, NF551_06860, glnA (NF551_06885).
2. L-Glutamine => Carbamoyl phosphate. 2 ATP + L-Glutamine + HCO3- + H2O <=> 2 ADP + Orthophosphate + L-Glutamate + Carbamoyl phosphate (R00575, EC 6.3.5.5). Catalysed by carbamoyl-phosphate synthase large subunit: carB (NF551_09130); carbamoyl-phosphate synthase small subunit: carA (NF551_09135).
3. Carbamoyl phosphate => L-Citrulline. Reaction R01398 (argF), as in step 1 of module M00844.
4. L-Citrulline => N-(L-Arginino)succinate. Reaction R01954 (NF551_06280), as in step 2 of module M00844.
5. N-(L-Arginino)succinate => L-Arginine. Reaction R01086 (NF551_03830, argH), as in step 3 of module M00844.
6. L-Arginine => CO2 + Ammonia. Reaction R13308. No gene is listed for this step.

## Further reactions
* L-Glutamate <=> Ammonia. L-Glutamate + NAD+ + H2O <=> 2-Oxoglutarate + Ammonia + NADH + H+ (R00243, EC 1.4.1.2). Catalysed by glutamate dehydrogenase: NF551_11695.
* L-Glutamate <=> Ammonia. L-Glutamate + NADP+ + H2O <=> 2-Oxoglutarate + Ammonia + NADPH + H+ (R00248, EC 1.4.1.4). Catalysed by glutamate dehydrogenase (NADP+): gdhA (NF551_13785).
* L-Glutamine => Ammonia. L-Glutamine + H2O <=> L-Glutamate + Ammonia (R00256, EC 3.5.1.2, 6.3.5.5). Catalysed by glutaminase: glsA (NF551_04160), glsA (NF551_08125); carbamoyl-phosphate synthase large subunit: carB; carbamoyl-phosphate synthase small subunit: carA; phosphoribosylformylglycinamidine synthase subunit PurQ / glutaminase: purQ (NF551_01055).
* Urea => Ammonia + HCO3-. Urea + 2 H2O <=> HCO3- + 2 Ammonia (R13420, EC 3.5.1.5). Catalysed by urease subunit alpha: NF551_04210, ureC (NF551_06960); urease subunit beta: NF551_04215, NF551_06965; urease subunit gamma: NF551_04220, NF551_06975.
* 2-Oxoglutarate => L-Glutamate. L-Alanine + 2-Oxoglutarate <=> Pyruvate + L-Glutamate (R00258, EC 2.6.1.2). Catalysed by alanine-synthesizing transaminase: NF551_07835, NF551_12325.
* 2-Oxoglutarate => L-Glutamate. L-Aspartate + 2-Oxoglutarate <=> Oxaloacetate + L-Glutamate (R00355, EC 2.6.1.1). Catalysed by aspartate aminotransferase: NF551_05920, NF551_12940.

## Compounds on the reference map, across all species
CO2; Ammonia; L-Glutamate; 2-Oxoglutarate; L-Aspartate; L-Arginine; L-Glutamine; L-Ornithine; Urea; Fumarate; Carbamoyl phosphate; L-Citrulline; N-Acetylornithine; N-Acetyl-L-glutamate; Urea-1-carboxylate; N-Acetyl-L-glutamate 5-semialdehyde; N-(L-Arginino)succinate; N-Acetyl-L-glutamate 5-phosphate; N-Acetyl-L-citrulline; LysW-L-glutamate; LysW-L-glutamyl 5-phosphate; LysW-L-glutamate 5-semialdehyde; LysW-L-ornithine

## Modules complete in this genome
* Ornithine biosynthesis, glutamate => ornithine (M00028)
* Arginine biosynthesis, ornithine => arginine (M00844)

## Related pathways
* Citrate cycle (TCA cycle); Pyrimidine metabolism; Alanine, aspartate and glutamate metabolism; Arginine and proline metabolism; D-Amino acid metabolism; Nitrogen metabolism
